A KEGG organism pathway
Organism: Corynebacterium atrinae (Prokaryotes > Bacteria > Actinomycetota > Corynebacterium)
Genes are placed on KEGG's reference pathway by orthology. The organism may not use every step.

## Reactions
Palmitoyl-CoA => Hexadecanoic acid. Palmitoyl-CoA + H2O <=> CoA + Hexadecanoic acid (R01274, EC 3.1.2.20). Catalysed by acyl-CoA thioesterase II: tesB (CATRI_07250).
Links Stearoyl-CoA and Oleoyl-CoA. Stearoyl-CoA + NADPH + H+ + Oxygen <=> Oleoyl-CoA + NADP+ + 2 H2O (R12048, EC 1.14.19.-). Catalysed by NADPH-dependent stearoyl-CoA 9-desaturase: desA3 (CATRI_03030); stearoyl-CoA 9-desaturase NADPH oxidoreductase: CATRI_03025.

The pathway described above: Biosynthesis of unsaturated fatty acids - Corynebacterium atrinae
KEGG pathway catr01040
Class: Metabolism > Lipid metabolism
